A KEGG organism pathway
Organism: Ruminococcus gauvreauii (Prokaryotes > Bacteria > Clostridia > Ruminococcus)
Projected from a reference pathway through KEGG orthologs, so not all of it need apply to this organism.

## Genes
* secY (NQ502_04130): preprotein translocase subunit SecY [K03076]
* secG (NQ502_17875): preprotein translocase subunit SecG [K03075]
* yajC (NQ502_18045): preprotein translocase subunit YajC [K03210]
* secA (NQ502_06205): preprotein translocase subunit SecA [K03070; EC 7.4.2.8]
* ffh (NQ502_01625): signal recognition particle protein [K03106; EC 3.6.5.4]
* ffs (NQ502_05080): signal recognition particle sRNA large type [K01983]
* ftsY (NQ502_01660): signal recognition particle-docking protein FtsY [K03110]
* lepB (NQ502_00860): signal peptidase I [K03100; EC 3.4.21.89]
* NQ502_09905: S26 family signal peptidase [K03100; EC 3.4.21.89]
* NQ502_07785: signal peptidase I [K13280; EC 3.4.21.89]
* NQ502_11365: signal peptidase I [K13280; EC 3.4.21.89]
* NQ502_12595: S26 family signal peptidase [K13280; EC 3.4.21.89]

The pathway described above: Protein export - Ruminococcus gauvreauii
KEGG pathway rgv03060
Class: Genetic Information Processing > Folding, sorting and degradation

The protein export is the active transport of proteins from the cytoplasm to the exterior of the cell, or to the periplasmic compartment in Gram-negative bacteria. The sec dependent pathway is the general protein export system that transports newly synthesized proteins into or across the cell membrane. The translocation channel is formed from a conserved trimeric membrane protein complex, called the Sec61/SecY complex. The twin-arginine translocation (Tat) pathway is another protein transport system that transports folded proteins in bacteria, archaea, and chloroplasts. Many Tat systems comprise three functionally different membrane proteins, TatA, TatB, and TatC, but TatA and TatE seem to have overlapping functions, with TatA having by far the more important role.
